Chorismate biosynthesis in Nostoc minutum NIES-26

Class: Metabolic intermediate biosynthesis. Proteins placed by automatic annotation (unreviewed entries).

Sub-pathway: chorismate from D-erythrose 4-phosphate and phosphoenolpyruvate
Step 1 of 7: 3-deoxy-7-phosphoheptulonate synthase (EC 2.5.1.54). Genes: A6770_18990 (A0A367R7X0), A6770_09780 (A0A367RVR0)
  D-erythrose 4-phosphate + phosphoenolpyruvate + H2O = 7-phospho-2-dehydro-3-deoxy-D-arabino-heptonate + phosphate [RHEA:14717]
Step 2 of 7: 3-dehydroquinate synthase (EC 4.2.3.4). Genes: aroB (A6770_05490, A0A367Q614)
  7-phospho-2-dehydro-3-deoxy-D-arabino-heptonate = 3-dehydroquinate + phosphate [RHEA:21968]
Step 3 of 7: 3-dehydroquinate dehydratase (EC 4.2.1.10). Genes: aroQ (A6770_09950, A0A367RW13)
  3-dehydroquinate = 3-dehydroshikimate + H2O [RHEA:21096]
Step 4 of 7: shikimate dehydrogenase (NADP(+)) (EC 1.1.1.25). Genes: aroE (A6770_00270, A0A367QXE4)
  shikimate + NADP(+) = 3-dehydroshikimate + NADPH + H(+) [RHEA:17737]
Step 5 of 7: shikimate kinase (EC 2.7.1.71). Genes: aroK (A6770_08890, A0A367RZP7)
  shikimate + ATP = 3-phosphoshikimate + ADP + H(+) [RHEA:13121]
Step 6 of 7: 3-phosphoshikimate 1-carboxyvinyltransferase (EC 2.5.1.19). Genes: aroA (A6770_16070, A0A367RHE7), aroA (A6770_34410, A0A367S1D2)
  3-phosphoshikimate + phosphoenolpyruvate = 5-O-(1-carboxyvinyl)-3-phosphoshikimate + phosphate [RHEA:21256]
Step 7 of 7: chorismate synthase (EC 4.2.3.5). Genes: aroC (A6770_18225, A0A367R8N4)
  5-O-(1-carboxyvinyl)-3-phosphoshikimate = chorismate + phosphate [RHEA:21020]
